Starch and sucrose metabolism - Comamonas squillarum
KEGG pathway csqu00500
Organism: Comamonas squillarum (Prokaryotes > Bacteria > Betaproteobacteria > Comamonas)
Derived from the reference map by orthology, which does not show that the pathway is active here.
Only part of this genome's gene assignments is listed here.
Class: Metabolism > Carbohydrate metabolism

Reactions
* D-Glucose 1-phosphate => UDP-glucose. UTP + D-Glucose 1-phosphate <=> Diphosphate + UDP-glucose (R00289, EC 2.7.7.9). Catalysed by UTP--glucose-1-phosphate uridylyltransferase: galU (N4T19_08555).
* D-Glucose 6-phosphate <=> D-Fructose 6-phosphate (R00771, EC 5.3.1.9). Catalysed by glucose-6-phosphate isomerase: pgi (N4T19_20605).
* alpha,alpha'-Trehalose 6-phosphate => alpha,alpha-Trehalose. alpha,alpha'-Trehalose 6-phosphate + H2O <=> alpha,alpha-Trehalose + Orthophosphate (R02778, EC 3.1.3.12). Catalysed by trehalose 6-phosphate phosphatase: otsB (N4T19_01770).
